Path2Models BMID000000140991: Amino sugar and nucleotide sugar metabolism
Organism: Schistosoma mansoni
33 reactions and 55 genes.
The model assigns no subsystems; reactions are grouped by the KEGG pathway of their KEGG reaction, so a group may be only a fragment of its pathway. Arrows are two-way because the pipeline did not curate directions.

reaction | equation | compartment | EC | gene rule | PMID
UDP-glucose:NAD+ 6-oxidoreductase | H2O + UDP-D-glucose(2-) + 2 NAD(+) <=> 3 H(+) + 2 NADH(2-) + UDP-alpha-D-glucuronate(3-) | intracellular | 1.1.1.22 | Smp_084830 or MetaCyc_SMP_084830_MONOMER or MetaCyc_SMP_084840_MONOMER or MetaCyc_SMP_183410_MONOMER | -
NADH:ferricytochrome-b5 oxidoreductase | 2 ferrocytochrome b5 + NAD(+) <=> NADH(2-) + 2 ferricytochrome b5 | intracellular | 1.6.2.2 | Smp_053230 | -
UDP-D-glucuronate carboxy-lyase (UDP-D-xylose-forming) | H(+) + UDP-alpha-D-glucuronate(3-) <=> CO(2) + UDP-alpha-D-xylose | intracellular | 4.1.1.35 | Smp_135100 | -
GDP-L-fucose:NADP+ 4-oxidoreductase (3,5-epimerizing) | H(+) + GDP-4-dehydro-6-deoxy-alpha-D-mannose(2-) + NADPH <=> GDP-beta-L-fucose(2-) + NADP(+) | intracellular | 1.1.1.271 | Smp_104720 or MetaCyc_SMP_104720_MONOMER | -
GDP-mannose 4,6-hydro-lyase (GDP-4-dehydro-6-deoxy-D-mannose-forming) | H2O + GDP-4-dehydro-6-deoxy-alpha-D-mannose(2-) <=> GDP-alpha-D-mannose | intracellular | 4.2.1.47 | Smp_153490 or MetaCyc_SMP_153490_MONOMER | -
GTP:alpha-D-mannose-1-phosphate guanylyltransferase | H(+) + GTP + alpha-D-mannose 1-phosphate(2-) <=> diphosphate(3-) + GDP-alpha-D-mannose | intracellular | 2.7.7.13 | Smp_028730 or Smp_048240 | -
GDP:D-mannose-1-phosphate guanylyltransferase | H(+) + GDP-alpha-D-mannose + phosphate <=> H(+) + GDP(2-) + alpha-D-mannose 1-phosphate(2-) | intracellular | 2.7.7.22 | Smp_028730 or Smp_048240 or MetaCyc_GMPPB_MONOMER | -
D-mannose 6-phosphate 1,6-phosphomutase | alpha-D-mannose 1-phosphate(2-) <=> D-mannopyranose 6-phosphate(2-) | intracellular | 5.4.2.8 | Smp_087860 or MetaCyc_SMP_087860_MONOMER | -
ATP:D-mannose 6-phosphotransferase | H(+) + D-mannopyranose 6-phosphate(2-) + ADP <=> D-mannopyranose + ATP | intracellular | 2.7.1.1, 2.7.1.7 | Smp_043030 or MetaCyc_SMP_043030_MONOMER | -
Protein-N(pai)-phosphohistidine:sugar N(pai)-phosphotransferase | 2 H(+) + D-mannopyranose 6-phosphate(2-) + Protein histidine <=> D-mannopyranose + Protein N(pi)-phospho-L-histidine | intracellular | 2.7.1.69 | Smp_043030 | -
D-mannose-6-phosphate aldose-ketose-isomerase | beta-D-fructofuranose 6-phosphate(2-) <=> D-mannopyranose 6-phosphate(2-) | intracellular | 5.3.1.8 | Smp_089590 or MetaCyc_SMP_089590_MONOMER | -
UTP:alpha-D-glucose-1-phosphate uridylyltransferase | H(+) + diphosphate(3-) + UDP-D-glucose(2-) <=> H(+) + UTP (3-) + alpha-D-glucose 1-phosphate(2-) | intracellular | 2.7.7.9 | Smp_133600 or MetaCyc_SMP_133600_MONOMER | -
alpha-D-Glucose 1-phosphate 1,6-phosphomutase | alpha-D-glucose 6-phosphate(2-) <=> alpha-D-glucose 1-phosphate(2-) | intracellular | 5.4.2.10, 5.4.2.2, 5.4.2.5, 5.4.2.6, 5.4.2.8 | Smp_085150 or Smp_180530_3 or MetaCyc_SMP_157710_MONOMER or MetaCyc_SMP_085150_MONOMER or MetaCyc_SMP_180530_2_MONOMER or MetaCyc_SMP_180530_1_MONOMER or MetaCyc_SMP_180530_5_MONOMER or MetaCyc_SMP_180530_3_MONOMER or MetaCyc_SMP_180530_4_MONOMER or MetaCyc_SMP_107240_MONOMER or MetaCyc_SMP_184160_MONOMER | -
UDP-glucose:alpha-D-galactose-1-phosphate uridylyltransferase | alpha-D-galactose 1-phosphate(2-) + UDP-D-glucose(2-) <=> alpha-D-glucose 1-phosphate(2-) + UDP-alpha-D-galactose | intracellular | 2.7.7.12 | Smp_059880 or MetaCyc_SMP_059880_MONOMER | -
GTP:alpha-D-glucose-1-phosphate guanylyltransferase | H(+) + GTP + alpha-D-glucose 1-phosphate(2-) <=> diphosphate(3-) + GDP-D-glucose | intracellular | 2.7.7.34 | - | -
UTP:N-acetyl-alpha-D-glucosamine-1-phosphate uridylyltransferase | H(+) + diphosphate(3-) + UDP-N-acetyl-alpha-D-glucosamine(2-) <=> H(+) + UTP (3-) + N-acetyl-alpha-D-glucosamine 1-phosphate(2-) | intracellular | 2.7.7.23 | Smp_043350 or MetaCyc_SMP_043350_MONOMER | -
N-Acetyl-D-glucosamine 1-phosphate 1,6-phosphomutase | N-acetyl-D-glucosamine 6-phosphate <=> N-acetyl-alpha-D-glucosamine 1-phosphate(2-) | intracellular | 5.4.2.3 | Smp_157710 or MetaCyc_SMP_157710_MONOMER | -
Acetyl-CoA:D-glucosamine-1-phosphate N-acetyltransferase | H(+) + CoA + N-acetyl-alpha-D-glucosamine 1-phosphate(2-) <=> acetyl-CoA(4-) + alpha-D-glucosamine 1-phosphate(1-) | intracellular | 2.3.1.157 | MetaCyc_SMP_028730_MONOMER | -
acetyl-CoA:D-glucosamine-6-phosphate N-acetyltransferase | H(+) + CoA + N-acetyl-D-glucosamine 6-phosphate <=> acetyl-CoA(4-) + 2-ammonio-2-deoxy-D-glucopyranose 6-phosphate(1-) | intracellular | 2.3.1.4 | - | -
L-glutamine:D-fructose-6-phosphate isomerase (deaminating) | L-glutamine zwitterion + beta-D-fructofuranose 6-phosphate(2-) <=> 2-ammonio-2-deoxy-D-glucopyranose 6-phosphate(1-) + L-glutamate | intracellular | 2.6.1.16 | Smp_136260 or Smp_091850 or MetaCyc_SMP_011220_MONOMER or MetaCyc_SMP_136260_MONOMER or MetaCyc_SMP_178060_MONOMER | -
D-glucosamine-6-phosphate aminohydrolase (ketol isomerizing) | H2O + 2-ammonio-2-deoxy-D-glucopyranose 6-phosphate(1-) <=> NH4(+) + beta-D-fructofuranose 6-phosphate(2-) | intracellular | 3.5.99.6 | Smp_091850 or Smp_136260 or MetaCyc_SMP_091850_MONOMER or MetaCyc_SMP_114390_MONOMER | -
alpha-D-Glucose 6-phosphate ketol-isomerase | beta-D-fructofuranose 6-phosphate(2-) <=> alpha-D-glucose 6-phosphate(2-) | intracellular | 5.3.1.9 | Smp_022400 or MetaCyc_SMP_022400_MONOMER | -
ATP:alpha-D-glucose 6-phosphotransferase | H(+) + alpha-D-glucose 6-phosphate(2-) + ADP <=> ATP + alpha-D-glucose | intracellular | 2.7.1.1, 2.7.1.2 | Smp_043030 or Smp_129450 | -
Polyphosphate:D-glucose 6-phosphotransferase | an oligophosphate + alpha-D-glucose <=> an oligophosphate + alpha-D-glucose 6-phosphate(2-) | intracellular | 2.7.1.63 | Smp_043030 or Smp_129450 | -
ATP:D-fructose 6-phosphotransferase | H(+) + ADP + beta-D-fructofuranose 6-phosphate(2-) <=> beta-D-fructofuranose + ATP | intracellular | 2.7.1.1, 2.7.1.4 | Smp_043030 | -
N-Acetyl-D-glucosamine-6-phosphate amidohydrolase | H2O + N-acetyl-D-glucosamine 6-phosphate <=> acetate + 2-ammonio-2-deoxy-D-glucopyranose 6-phosphate(1-) | intracellular | 3.5.1.25 | Smp_033660 or MetaCyc_SMP_033660_MONOMER | -
ATP:D-glucosamine 6-phosphotransferase | H(+) + 2-ammonio-2-deoxy-D-glucopyranose 6-phosphate(1-) + ADP <=> ATP + 2-ammonio-2-deoxy-D-glucopyranose | intracellular | 2.7.1.1, 2.7.1.59, 2.7.1.8 | Smp_043030 | -
D-Glucosamine 1-phosphate 1,6-phosphomutase | alpha-D-glucosamine 1-phosphate(1-) <=> 2-ammonio-2-deoxy-D-glucopyranose 6-phosphate(1-) | intracellular | 5.4.2.10, 5.4.2.2 | - | -
UTP:alpha-D-galactose-1-phosphate uridylyltransferase | H(+) + diphosphate(3-) + UDP-alpha-D-galactose <=> H(+) + UTP (3-) + alpha-D-galactose 1-phosphate(2-) | intracellular | 2.7.7.10 | Smp_059880 or MetaCyc_SMP_059880_MONOMER | -
ATP:D-galactose 1-phosphotransferase | H(+) + alpha-D-galactose 1-phosphate(2-) + ADP <=> ATP + D-galactopyranose | intracellular | 2.7.1.6 | Smp_078400 | -
UDP-glucose 4-epimerase | UDP-D-glucose(2-) <=> UDP-alpha-D-galactose | intracellular | 5.1.3.2 | Smp_070780 or MetaCyc_SMP_070780_MONOMER | -
D-Mannitol:NAD+ 2-oxidoreductase | H(+) + N-acetyl-D-glucosamine 6-phosphate + ADP <=> N-acetyl-D-glucosamine + ATP | intracellular | 2.7.1.59 | Smp_092390 | -
chitobiose N-acetylglucosaminohydrolase | N,N'-diacetylchitobiose + H2O <=> 2 N-acetyl-D-glucosamine | intracellular | 3.2.1.52 | Smp_053900 | -

Genes: Smp_022400, MetaCyc_SMP_022400_MONOMER, Smp_085150, Smp_180530_3, MetaCyc_SMP_157710_MONOMER, MetaCyc_SMP_085150_MONOMER, MetaCyc_SMP_180530_2_MONOMER, MetaCyc_SMP_180530_1_MONOMER, MetaCyc_SMP_180530_5_MONOMER, MetaCyc_SMP_180530_3_MONOMER, MetaCyc_SMP_180530_4_MONOMER, MetaCyc_SMP_107240_MONOMER, MetaCyc_SMP_184160_MONOMER, Smp_043030, Smp_129450, Smp_133600, MetaCyc_SMP_133600_MONOMER, Smp_084830, MetaCyc_SMP_084830_MONOMER, MetaCyc_SMP_084840_MONOMER, MetaCyc_SMP_183410_MONOMER, MetaCyc_SMP_043030_MONOMER, Smp_089590, MetaCyc_SMP_089590_MONOMER, Smp_087860, MetaCyc_SMP_087860_MONOMER, Smp_104720, MetaCyc_SMP_104720_MONOMER, Smp_153490, MetaCyc_SMP_153490_MONOMER, Smp_028730, Smp_048240, Smp_070780, MetaCyc_SMP_070780_MONOMER, Smp_059880, MetaCyc_SMP_059880_MONOMER, Smp_078400, Smp_136260, Smp_091850, MetaCyc_SMP_011220_MONOMER, MetaCyc_SMP_136260_MONOMER, MetaCyc_SMP_178060_MONOMER, Smp_135100, Smp_092390, Smp_157710, Smp_043350, MetaCyc_SMP_043350_MONOMER, MetaCyc_SMP_091850_MONOMER, MetaCyc_SMP_114390_MONOMER, Smp_033660, MetaCyc_SMP_033660_MONOMER, Smp_053230, Smp_053900, MetaCyc_GMPPB_MONOMER, MetaCyc_SMP_028730_MONOMER